A KEGG organism pathway
Organism: Curtobacterium citreum (Prokaryotes > Bacteria > Actinomycetota > Curtobacterium)
Projected from a reference pathway through KEGG orthologs, so not all of it need apply to this organism.

## Reactions
- Ammonia => L-Glutamine. ATP + L-Glutamate + Ammonia <=> ADP + Orthophosphate + L-Glutamine (R00253, EC 6.3.1.2). Catalysed by glutamine synthetase: QPK07_07460, glnA (QPK07_07485).
- L-Glutamate <=> Ammonia. L-Glutamate + NADP+ + H2O <=> 2-Oxoglutarate + Ammonia + NADPH + H+ (R00248, EC 1.4.1.13). Catalysed by glutamate synthase (NADPH) large chain: gltB (QPK07_09095), QPK07_13350; glutamate synthase (NADPH) small chain: QPK07_09090.
- L-Glutamine => L-Glutamate. 2 L-Glutamate + NADP+ <=> L-Glutamine + 2-Oxoglutarate + NADPH + H+ (R00114, EC 1.4.1.13). Catalysed by glutamate synthase (NADPH) large chain: gltB, QPK07_13350; glutamate synthase (NADPH) small chain: QPK07_09090.
- CO2 => HCO3-. HCO3- + H+ <=> CO2 + H2O (R10092, EC 4.2.1.1). Catalysed by carbonic anhydrase: QPK07_04050.

Name of this pathway: Nitrogen metabolism - Curtobacterium citreum
KEGG pathway ccit00910
Class: Metabolism > Energy metabolism
